# Oxidative phosphorylation - Paenarthrobacter sp. GOM3
KEGG pathway pago00190
Organism: Paenarthrobacter sp. GOM3 (Prokaryotes > Bacteria > Actinomycetota > Paenarthrobacter)
Projected from a reference pathway through KEGG orthologs, so not all of it need apply to this organism.
Class: Metabolism > Energy metabolism

Reactions:
  Succinate + Quinone => Fumarate + Hydroquinone. Quinone + Succinate <=> Hydroquinone + Fumarate (R02164, EC 1.3.5.1). Catalysed by succinate dehydrogenase flavoprotein subunit: sdhA (IRJ34_06030); succinate dehydrogenase iron-sulfur subunit: IRJ34_06025; succinate dehydrogenase cytochrome b subunit: sdhC (IRJ34_06040); succinate dehydrogenase membrane anchor subunit: IRJ34_06035.

Other genes on the map:
  IRJ34_04365: NAD(P)/FAD-dependent oxidoreductase [K03885; EC 1.6.5.9]
  IRJ34_06145: FAD-dependent oxidoreductase [K03885; EC 1.6.5.9]
  IRJ34_11160: Rieske 2Fe-2S domain-containing protein [K03890; EC 7.1.1.8]
  IRJ34_11165: cytochrome bc complex cytochrome b subunit [K03891; EC 7.1.1.8]
  IRJ34_11155: c-type cytochrome [K03889; EC 7.1.1.8]
  IRJ34_10590: heme o synthase [K02257; EC 2.5.1.141]
  IRJ34_11180: cytochrome c oxidase subunit 4 [K27109; EC 7.1.1.9]
  IRJ34_11150: heme-copper oxidase subunit III [K02276; EC 7.1.1.9]
  ctaD (IRJ34_11185): (GenBank) cytochrome c oxidase subunit I [K02274; EC 7.1.1.9]
  coxB (IRJ34_11190): (GenBank) cytochrome c oxidase subunit II [K02275; EC 7.1.1.9]
  IRJ34_10615: COX15/CtaA family protein [K02259; EC 1.17.99.9]
  IRJ34_08850: cytochrome ubiquinol oxidase subunit I [K00425; EC 7.1.1.7]
  cydB (IRJ34_08855): (GenBank) cytochrome d ubiquinol oxidase subunit II [K00426; EC 7.1.1.7]
  atpA (IRJ34_13005): (GenBank) F0F1 ATP synthase subunit alpha [K02111; EC 7.1.2.2, 7.2.2.1]
  atpD (IRJ34_12995): (GenBank) F0F1 ATP synthase subunit beta [K02112; EC 7.1.2.2, 7.2.2.1]
  IRJ34_13000: F0F1 ATP synthase subunit gamma [K02115]
  IRJ34_13010: F0F1 ATP synthase subunit delta [K02113]
  IRJ34_12990: F0F1 ATP synthase subunit epsilon [K02114]
  atpB (IRJ34_13025): (GenBank) F0F1 ATP synthase subunit [K02108]
  IRJ34_13015: F0F1 ATP synthase subunit
  atpE (IRJ34_13020): (GenBank) ATP synthase F0 subunit [K02110]

Modules complete in this genome:
  Succinate dehydrogenase, prokaryotes (M00149)
  Cytochrome bc1 complex respiratory unit (M00151)
  Cytochrome c oxidase, prokaryotes (M00155)
  F-type ATPase, prokaryotes and chloroplasts (M00157)
